Oxidative phosphorylation in Allobranchiibius huperziae

Class: Energy metabolism. Proteins placed by automatic annotation (unreviewed entries).

Member: cytochrome-c oxidase (EC 7.1.1.9). Genes: HNR15_002021 (A0A853DDV5)
  4 Fe(II)-[cytochrome c] + O2 + 8 H(+)(in) = 4 Fe(III)-[cytochrome c] + 2 H2O + 4 H(+)(out) [RHEA:11436]
